MapMan bin: Protein biosynthesis > ribosome biogenesis > large ribosomal subunit (LSU) > LSU proteome > component eL21
Species: Physcomitrium patens
Database: MapMan bin assignment (MapMan store resource 542)
Identifier: 17.1.2.1.22
Parent bin: Protein biosynthesis > ribosome biogenesis > large ribosomal subunit (LSU) > LSU proteome

Genes assigned to this bin (4):
pp3c12_9320v3.1, pp3c13_2360v3.1, pp3c3_5550v3.1, pp3c4_21520v3.1
